Pathway: Glycine, serine and threonine metabolism - Clostridium diolis
KEGG pathway cdy00260
Organism: Clostridium diolis (Prokaryotes > Bacteria > Clostridia > Clostridium)
Genes are placed on KEGG's reference pathway by orthology. The organism may not use every step.
Class: Metabolism > Amino acid metabolism

[Threonine biosynthesis, aspartate => homoserine => threonine (module M00018, complete in this genome)]
(1) L-Aspartate => 4-Phospho-L-aspartate. ATP + L-Aspartate <=> ADP + 4-Phospho-L-aspartate (R00480, EC 2.7.2.4). Catalysed by aspartate kinase: dapG (F3K33_06505), F3K33_21525.
(2) 4-Phospho-L-aspartate => L-Aspartate 4-semialdehyde. L-Aspartate 4-semialdehyde + Orthophosphate + NADP+ <=> 4-Phospho-L-aspartate + NADPH + H+ (R02291, EC 1.2.1.11). Catalysed by aspartate-semialdehyde dehydrogenase: asd (F3K33_03080), F3K33_08905.
(3) L-Aspartate 4-semialdehyde <=> L-Homoserine. L-Homoserine + NAD+ <=> L-Aspartate 4-semialdehyde + NADH + H+ (R01773, EC 1.1.1.3). Catalysed by homoserine dehydrogenase: F3K33_08055. Alternatively: L-Homoserine + NADP+ <=> L-Aspartate 4-semialdehyde + NADPH + H+ (R01775, EC 1.1.1.3). Catalysed by homoserine dehydrogenase: F3K33_08055.
(4) L-Homoserine => O-Phospho-L-homoserine. ATP + L-Homoserine <=> ADP + O-Phospho-L-homoserine (R01771, EC 2.7.1.39). Catalysed by homoserine kinase: F3K33_06920.
(5) O-Phospho-L-homoserine => L-Threonine. O-Phospho-L-homoserine + H2O <=> L-Threonine + Orthophosphate (R01466, EC 4.2.3.1). Catalysed by threonine synthase: F3K33_06915.

[Serine biosynthesis, glycerate-3P => serine (module M00020, complete in this genome)]
(1) 3-Phospho-D-glycerate <=> 3-Phosphonooxypyruvate. 3-Phospho-D-glycerate + NAD+ <=> 3-Phosphonooxypyruvate + NADH + H+ (R01513, EC 1.1.1.95). Catalysed by D-3-phosphoglycerate dehydrogenase / 2-oxoglutarate reductase: F3K33_25315.
(2) 3-Phosphonooxypyruvate <=> O-Phospho-L-serine. O-Phospho-L-serine + 2-Oxoglutarate <=> 3-Phosphonooxypyruvate + L-Glutamate (R04173, EC 2.6.1.52). Catalysed by phosphoserine aminotransferase: serC (F3K33_00430).
(3) O-Phospho-L-serine => L-Serine. O-Phospho-L-serine + H2O <=> L-Serine + Orthophosphate (R00582, EC 3.1.3.3). Catalysed by phosphoserine phosphatase: F3K33_08505.

[Further reactions]
  Glycine <=> L-Serine. 5,10-Methylenetetrahydrofolate + Glycine + H2O <=> Tetrahydrofolate + L-Serine (R00945, EC 2.1.2.1). Catalysed by glycine hydroxymethyltransferase: F3K33_09265.
  L-Serine => Pyruvate. L-Serine <=> Pyruvate + Ammonia (R00220, EC 4.3.1.17, 4.3.1.19). Catalysed by L-serine dehydratase: F3K33_11275, sdaAA (F3K33_23025), sdaAB (F3K33_23030); threonine dehydratase: F3K33_08105.
  Betaine aldehyde => Betaine. Betaine aldehyde + NAD+ + H2O <=> Betaine + NADH + 2 H+ (R02565, EC 1.2.1.8). Catalysed by betaine-aldehyde dehydrogenase: F3K33_25360.
  Betaine aldehyde => Betaine. Betaine aldehyde + NADP+ + H2O <=> Betaine + NADPH + 2 H+ (R02566, EC 1.2.1.8). Catalysed by betaine-aldehyde dehydrogenase: F3K33_25360.
  L-Threonine <=> Glycine. L-Threonine <=> Glycine + Acetaldehyde (R00751, EC 4.1.2.48). Catalysed by threonine aldolase: F3K33_21250.
  Aminoacetone => Methylglyoxal. Aminoacetone + H2O + Oxygen <=> Methylglyoxal + Ammonia + Hydrogen peroxide (R02529, EC 1.4.3.4). Catalysed by monoamine oxidase: F3K33_13290, F3K33_21000.
  Glycine <=> L-Allothreonine. L-Allothreonine <=> Glycine + Acetaldehyde (R06171, EC 4.1.2.48). Catalysed by threonine aldolase: F3K33_21250.
  L-Threonine => 2-Oxobutanoate. L-Threonine <=> 2-Oxobutanoate + Ammonia (R00996, EC 4.3.1.19). Catalysed by threonine dehydratase: F3K33_08105.
  L-Serine => Phosphatidylserine. CDP-diacylglycerol + L-Serine <=> CMP + Phosphatidylserine (R01800, EC 2.7.8.8). Catalysed by CDP-diacylglycerol---serine O-phosphatidyltransferase: pssA (F3K33_03290).
  L-Serine => L-Tryptophan. L-Serine + Indoleglycerol phosphate <=> L-Tryptophan + D-Glyceraldehyde 3-phosphate + H2O (R02722, EC 4.2.1.20). Catalysed by tryptophan synthase alpha chain: F3K33_08680; tryptophan synthase beta chain: trpB (F3K33_08675).
  D-Glycerate => 2-Phospho-D-glycerate. D-Glycerate + ATP <=> 2-Phospho-D-glycerate + ADP (R08572, EC 2.7.1.165). Catalysed by glycerate 2-kinase: F3K33_22930.
  2-Phospho-D-glycerate <=> 3-Phospho-D-glycerate (R01518, EC 5.4.2.11, 5.4.2.12). Catalysed by 2,3-bisphosphoglycerate-dependent phosphoglycerate mutase: gpmA (F3K33_08720); 2,3-bisphosphoglycerate-independent phosphoglycerate mutase: F3K33_03430; 2,3-bisphosphoglycerate-dependent phosphoglycerate mutase: F3K33_16065.

[Modules complete in this genome]
  Serine biosynthesis, glycerate-3P => serine (M00020)
  Threonine biosynthesis, aspartate => homoserine => threonine (M00018)
